Organism: Cucumis sativus L.
Source: MapMan bin assignment (PLAZA 5.0)

Genes assigned to this bin (1):
- CsaV3_4G012030

MapMan bin: DNA damage response > DNA damage sensing and signalling > DNA damage checkpoint activation > 9-1-1 DNA damage sensor complex > component RAD1-LIKE
Identifier: 14.1.3.2.2
Parent bin: DNA damage response > DNA damage sensing and signalling > DNA damage checkpoint activation > 9-1-1 DNA damage sensor complex
